A KEGG organism pathway
Organism: Paenibacillus dendritiformis (Prokaryotes > Bacteria > Bacilli > Paenibacillus)
Genes are placed on KEGG's reference pathway by orthology. The organism may not use every step.
Only part of this genome's gene assignments is listed here.

Reaction sequence 1
(1) L-Glutamate => N-Acetyl-L-glutamate. Acetyl-CoA + L-Glutamate <=> CoA + N-Acetyl-L-glutamate (R00259, EC 2.3.1.1). Catalysed by amino-acid N-acetyltransferase: QJQ58_13145; glutamate N-acetyltransferase / amino-acid N-acetyltransferase: argJ (QJQ58_25090).
(2) N-Acetyl-L-glutamate => N-Acetyl-L-glutamate 5-phosphate. ATP + N-Acetyl-L-glutamate <=> ADP + N-Acetyl-L-glutamate 5-phosphate (R02649, EC 2.7.2.8). Catalysed by acetylglutamate kinase: argB (QJQ58_25095).
(3) N-Acetyl-L-glutamate 5-phosphate => N-Acetyl-L-glutamate 5-semialdehyde. N-Acetyl-L-glutamate 5-semialdehyde + Orthophosphate + NADP+ <=> N-Acetyl-L-glutamate 5-phosphate + NADPH + H+ (R03443, EC 1.2.1.38). Catalysed by N-acetyl-gamma-glutamyl-phosphate reductase: argC (QJQ58_25085).
(4) N-Acetyl-L-glutamate 5-semialdehyde => N-Acetylornithine. N-Acetylornithine + 2-Oxoglutarate <=> N-Acetyl-L-glutamate 5-semialdehyde + L-Glutamate (R02283, EC 2.6.1.11). Catalysed by acetylornithine/N-succinyldiaminopimelate aminotransferase: QJQ58_24215, QJQ58_25100.
(5) N-Acetylornithine <=> L-Ornithine. N-Acetylornithine + L-Glutamate <=> L-Ornithine + N-Acetyl-L-glutamate (R02282, EC 2.3.1.35). Catalysed by glutamate N-acetyltransferase / amino-acid N-acetyltransferase: argJ.

Reaction sequence 2
(1) Carbamoyl phosphate + L-Ornithine => L-Citrulline. Carbamoyl phosphate + L-Ornithine <=> Orthophosphate + L-Citrulline (R01398, EC 2.1.3.3). Catalysed by ornithine carbamoyltransferase: argF (QJQ58_25105).
(2) L-Citrulline + L-Aspartate => N-(L-Arginino)succinate. ATP + L-Citrulline + L-Aspartate <=> AMP + Diphosphate + N-(L-Arginino)succinate (R01954, EC 6.3.4.5). Catalysed by argininosuccinate synthase: QJQ58_25110.
(3) N-(L-Arginino)succinate => L-Arginine + Fumarate. N-(L-Arginino)succinate <=> Fumarate + L-Arginine (R01086, EC 4.3.2.1). Catalysed by argininosuccinate lyase: argH (QJQ58_00355), argH (QJQ58_25115).

Reaction sequence 3 (genes listed for only part of it)
(1) Ammonia => L-Glutamine. ATP + L-Glutamate + Ammonia <=> ADP + Orthophosphate + L-Glutamine (R00253, EC 6.3.1.2). Catalysed by glutamine synthetase: glnA (QJQ58_04785), glnA (QJQ58_30160).
(2) L-Glutamine => Carbamoyl phosphate. 2 ATP + L-Glutamine + HCO3- + H2O <=> 2 ADP + Orthophosphate + L-Glutamate + Carbamoyl phosphate (R00575, EC 6.3.5.5). Catalysed by carbamoyl-phosphate synthase large subunit: QJQ58_00795, carB (QJQ58_12565); carbamoyl-phosphate synthase small subunit: QJQ58_12570.
(3) Carbamoyl phosphate => L-Citrulline. Reaction R01398 (argF), as in step 1 of reaction sequence 2.
(4) L-Citrulline => N-(L-Arginino)succinate. Reaction R01954 (QJQ58_25110), as in step 2 of reaction sequence 2.
(5) N-(L-Arginino)succinate => L-Arginine. Reaction R01086 (argH), as in step 3 of reaction sequence 2.
(6) L-Arginine => CO2 + Ammonia. Reaction R13308.

Further reactions
  L-Arginine => L-Ornithine + Urea. L-Arginine + H2O <=> L-Ornithine + Urea (R00551, EC 3.5.3.1). Catalysed by arginase: rocF (QJQ58_27790).
  L-Glutamate <=> Ammonia. L-Glutamate + NAD+ + H2O <=> 2-Oxoglutarate + Ammonia + NADH + H+ (R00243, EC 1.4.1.2). Catalysed by glutamate dehydrogenase: QJQ58_04040, QJQ58_20910.
  Ammonia <=> Carbamoyl phosphate. ATP + Ammonia + HCO3- <=> ADP + Carbamoyl phosphate + H2O (R00150, EC 2.7.2.2). Catalysed by carbamate kinase: arcC (QJQ58_02545), arcC (QJQ58_10445), arcC (QJQ58_15825).
  L-Arginine <=> L-Citrulline. 2 L-Arginine + 3 Reduced flavodoxin + 4 Oxygen <=> 2 L-Citrulline + 2 Nitric oxide + 3 Oxidized flavodoxin + 4 H2O (R11711, EC 1.14.14.47). Catalysed by nitric-oxide synthase, bacterial: QJQ58_06775.
  L-Glutamine => Ammonia. L-Glutamine + H2O <=> L-Glutamate + Ammonia (R00256, EC 3.5.1.2, 6.3.5.5). Catalysed by glutaminase: glsA (QJQ58_10905); carbamoyl-phosphate synthase large subunit: QJQ58_00795, carB; carbamoyl-phosphate synthase small subunit: QJQ58_12570; phosphoribosylformylglycinamidine synthase subunit PurQ / glutaminase: purQ (QJQ58_18465).
  Urea => Ammonia + HCO3-. Urea + 2 H2O <=> HCO3- + 2 Ammonia (R13420, EC 3.5.1.5). Catalysed by urease subunit alpha: ureC (QJQ58_10625); urease subunit beta: QJQ58_10630; urease subunit gamma: QJQ58_10635.

Name of this pathway: Arginine biosynthesis - Paenibacillus dendritiformis
KEGG pathway pdy00220
Class: Metabolism > Amino acid metabolism

Modules complete in this genome
  Ornithine biosynthesis, glutamate => ornithine (M00028)
  Arginine biosynthesis, ornithine => arginine (M00844)
